One subsystem of AGORA2 Moraxella bovoculi 22581, a genome-scale metabolic model of Moraxella bovoculi 22581, version 2.01: 3 reactions and 3 genes.
Reactions are grouped by the subsystem they have in other AGORA2 strains.

reaction | equation | compartment | EC | gene rule | PMID
Aminobutyraldehyde Dehydrogenase | 4-Aminobutanal + Water + Nicotinamide adenine dinucleotide -> 4-Aminobutanoate + 2 proton + Nicotinamide adenine dinucleotide - reduced | cytoplasm | 1.2.1.-, 1.2.1.19, 1.2.1.3 | AAX06_RS09060 or AAX06_RS08335 or AAX06_RS04435 | -
4-Aminobutyraldehyde:nad[c]+ oxidoreductase | 4-Aminobutanal + Water + Nicotinamide adenine dinucleotide phosphate <-> 4-Aminobutanoate + 2 proton + Nicotinamide adenine dinucleotide phosphate - reduced | cytoplasm | 1.2.1.3 | AAX06_RS04435 or AAX06_RS08335 or AAX06_RS09060 | -
Beta-Aminopropion Aldehyde:NAD+ Oxidoreductase | beta-Aminopropion aldehyde + Water + Nicotinamide adenine dinucleotide -> beta-alanine + 2 proton + Nicotinamide adenine dinucleotide - reduced | cytoplasm | - | AAX06_RS09060 or AAX06_RS04435 or AAX06_RS08335 | -

Genes: AAX06_RS09060, AAX06_RS08335, AAX06_RS04435

Subsystem: Beta-alanine metabolism